Complex: Predicted complex HSD17B1-IL5RA-OLFML2A-RTN4RL2 and others
Organism: Homo sapiens
Complex Portal accession: CPX-19512

Components:
- HSD17B1 (17-beta-hydroxysteroid dehydrogenase type 1, UniProt P14061)
- IL5RA (Interleukin-5 receptor subunit alpha, UniProt Q01344)
- SEMA3B (Semaphorin-3B, UniProt Q13214)
- OLFML2A (Olfactomedin-like protein 2A, UniProt Q68BL7)
- RTN4RL2 (Reticulon-4 receptor-like 2, UniProt Q86UN3)

hu.MAP: huMAP3_08332.1
Evidence: machine learning method evidence used in automatic assertion (ECO:0008004)